# Lipid metabolism > fatty acid biosynthesis > mitochondrial fatty acid synthase (mtFAS) system > hydroxyacyl-ACP dehydratase (mtHD)

Organism: Lactuca sativa
Source: MapMan bin assignment (PLAZA 5.0)

Genes assigned to this bin (1):
- Lsat_1_v5_gn_1_63680

Identifier: 5.1.5.6
Parent bin: Lipid metabolism > fatty acid biosynthesis > mitochondrial fatty acid synthase (mtFAS) system
